Staphyloxanthin biosynthesis in Pisciglobus halotolerans

Class: Carotenoid biosynthesis. Proteins placed by automatic annotation (unreviewed entries).

Other members. Genes: SAMN04489868_101105 (A0A1I3APH0)
